# beta-Alanine metabolism - Rathayibacter iranicus
KEGG pathway ria00410
Organism: Rathayibacter iranicus (Prokaryotes > Bacteria > Actinomycetota > Rathayibacter)
The steps and any description are KEGG's general ones. This genome's genes are matched to them by orthology.
Class: Metabolism > Metabolism of other amino acids

Reactions:
  Propanoyl-CoA <=> Propenoyl-CoA. Propanoyl-CoA + Oxygen <=> Propenoyl-CoA + Hydrogen peroxide (R12356, EC 1.3.3.6). Catalysed by acyl-CoA oxidase: C7V51_14405.
  3-Oxopropanoate => Acetyl-CoA. 3-Oxopropanoate + CoA + NAD+ <=> Acetyl-CoA + CO2 + NADH + H+ (R00705, EC 1.2.1.18, 1.2.1.27). Catalysed by malonate-semialdehyde dehydrogenase (acetylating) / methylmalonate-semialdehyde dehydrogenase: mmsA (C7V51_10010).
  3-Oxopropanoate => Acetyl-CoA. 3-Oxopropanoate + CoA + NADP+ <=> Acetyl-CoA + CO2 + NADPH + H+ (R00706, EC 1.2.1.18). Catalysed by malonate-semialdehyde dehydrogenase (acetylating) / methylmalonate-semialdehyde dehydrogenase: mmsA.
  beta-Alanine <=> 3-Oxopropanoate. beta-Alanine + 2-Oxoglutarate <=> 3-Oxopropanoate + L-Glutamate (R00908, EC 2.6.1.19, 2.6.1.55). Catalysed by 4-aminobutyrate aminotransferase / (S)-3-amino-2-methylpropionate transaminase / 5-aminovalerate transaminase: gabT (C7V51_06640), gabT (C7V51_06655); taurine---2-oxoglutarate transaminase: C7V51_09970.
  beta-Alanine => Pantothenate. ATP + (R)-Pantoate + beta-Alanine <=> AMP + Diphosphate + Pantothenate (R02473, EC 6.3.2.1). Catalysed by pantoate--beta-alanine ligase: C7V51_14665.
  5,6-Dihydrouracil <=> 3-Ureidopropionate. 5,6-Dihydrouracil + H2O <=> 3-Ureidopropionate (R02269, EC 3.5.2.2). Catalysed by dihydropyrimidinase: hydA (C7V51_05505).
  3-Ureidopropionate <=> beta-Alanine. 3-Ureidopropionate + H2O <=> beta-Alanine + CO2 + Ammonia (R00905, EC 3.5.1.6). Catalysed by beta-ureidopropionase: C7V51_05510.
